Asparagine biosynthesis III

Organism: Prunus avium
Source: Plant Reactome R-PAV-1119354; GO: L-asparagine biosynthetic process (GO:0070981)

Inferred computationally, by protein orthology, from the curated rice pathway; names of forms and residue numbers follow that pathway's proteins.

Parent pathway: Amino acid biosynthesis

Steps (the source gives no order):

1. Formation of L-Asn catalyzed by asparagine synthase
Equation: L-Gln + L-Asp + ATP + H2O => PPi + L-Glu + L-Asn + AMP
Location: cytosol
Catalysed by: Pav_sc0006631.1_g070.1.mk, asparagine synthase (glutamine-hydrolyzing) activity (EC 6.3.5.4)
Where:
  L-Gln = L-glutamine zwitterion
  L-Asp = L-aspartate(1-)
  L-Glu = L-glutamate(1-)
  L-Asn = L-asparagine zwitterion
Follows, from another pathway: Aspartate aminotransferase (in Aspartate biosynthesis I)

2. Aspartate--ammonia ligase
Equation: L-Asp + NH3 + ATP => PPi + L-Asn + AMP
Location: cytosol
Catalysed by: Pav_sc0006631.1_g070.1.mk, aspartate-ammonia ligase activity (EC 6.3.1.1)

Participating genes (1): Pav_sc0006631.1_g070.1.mk